Peptidoglycan recycling in Amphritea atlantica

Class: Cell wall biogenesis. Proteins placed by automatic annotation (unreviewed entries).

Member: anhydro-N-acetylmuramic acid kinase (EC 2.7.1.170). Genes: anmK (SAMN03080615_03955, A0A1H9LH86)
  1,6-anhydro-N-acetyl-beta-muramate + ATP + H2O = N-acetyl-D-muramate 6-phosphate + ADP + H(+) [RHEA:24952]
Member: UDP-N-acetylmuramate L-alanyl-gamma-D-glutamyl-meso-2,6-diaminoheptanedioate ligase (EC 6.3.2.45). Genes: mpl (SAMN03080615_02989, A0A1H9JG68)
  UDP-N-acetyl-alpha-D-muramate + L-alanyl-gamma-D-glutamyl-meso-2,6-diaminopimelate + ATP = UDP-N-acetyl-alpha-D-muramoyl-L-alanyl-gamma-D-glutamyl-meso-2,6-diaminopimelate + ADP + phosphate + H(+) [RHEA:29563]
Other members. Genes: nagZ (SAMN03080615_02371, A0A1H9I1P4)
